# DNA damage response > nucleotide excision repair (NER) > multi-functional TFIIh complex > core module > subunit SSL2/XPB

Organism: Setaria viridis
Source: MapMan bin assignment (PLAZA 5.0)

Genes assigned to this bin (3):
- LOC117862425 (general transcription and DNA repair factor IIH helicase/translocase subunit XPB2)
- Sevir.5G281666
- Sevir.5G281732

Identifier: 14.6.3.2.3
Parent bin: DNA damage response > nucleotide excision repair (NER) > multi-functional TFIIh complex > core module
